Urea degradation in Colletotrichum tanaceti

Class: Nitrogen metabolism. Proteins placed by automatic annotation (unreviewed entries).

Sub-pathway: CO(2) and NH(3) from urea (urease route)
Step 1 of 1: urease (EC 3.5.1.5). Genes: ure1 (CTA1_4171, A0A4U6XUA9)
  urea + 2 H2O + H(+) = hydrogencarbonate + 2 NH4(+) [RHEA:20557]
